Methylglyoxal degradation in Strigamia maritima

Class: Secondary metabolite metabolism. Proteins placed by automatic annotation (unreviewed entries).

Other members. Genes: SMAR010596 (T1JA41)
